Organism: Carica papaya
Source: PapayaCyc enzyme list, placed on PMN pathways by enzyme name (computationally predicted pathway/genome database)

Steps:
1. (R)-4'-phosphopantothenate + L-cysteine + CTP => (R)-4'-phosphopantothenoyl-L-cysteine + diphosphate + CMP + H+ (EC 6.3.2.5)
   enzyme: phosphopantothenoylcysteine synthetase, encoded by EVM.TU.SUPERCONTIG_49.114
2. H+ + (R)-4'-phosphopantothenoyl-L-cysteine => 4'-phosphopantetheine + CO2 (EC 4.1.1.36)
   enzyme: 4'-phosphopantothenoylcysteine decarboxylase, encoded by EVM.TU.SUPERCONTIG_36.74, EVM.TU.SUPERCONTIG_4.63
3. H+ + 4'-phosphopantetheine + ATP => 3'-dephospho-CoA + diphosphate (EC 2.7.7.3)
   enzyme: pantetheine-phosphate adenylyltransferase, encoded by EVM.TU.SUPERCONTIG_6.137
4. 3'-dephospho-CoA + ATP => coenzyme A + ADP + H+ (EC 2.7.1.24)
   enzyme: dephospho-CoA kinase, encoded by EVM.TU.SUPERCONTIG_11.50

Genes (5): EVM.TU.SUPERCONTIG_49.114, EVM.TU.SUPERCONTIG_36.74, EVM.TU.SUPERCONTIG_4.63, EVM.TU.SUPERCONTIG_6.137, EVM.TU.SUPERCONTIG_11.50

The pathway described above is: coenzyme A biosynthesis I (prokaryotic)

Identifier: COA-PWY
Synonyms: CoA biosynthesis
Pathway class: Coenzyme A Biosynthesis
Linked pathways: (R)-4'-phosphopantothenate -> phosphopantothenate biosynthesis I; 3'-dephospho-CoA -> citrate lyase activation
Evidence in the reference record: experimental

Summary (from the reference record of this pathway):
General background: Coenzyme A (CoA) is a cofactor of ubiquitous occurrence in plants, bacteria and animals needed in a large number of enzymatic reactions central to intermediary metabolism, including the oxidation of fatty acids, carbohydrates, and amino acids. Coenzyme A is the common acyl carrier in prokaryotic and eukaryotic cells required for a multitude of reactions for both biosynthetic and degradative pathways amongst others forming derivatives that are key intermediates in energy metabolism [PMID 16415216]. The biosynthesis of CoA is of equal importance with regard to its recognition as a target for antibacterial drug discovery and to the association of human neurodegenerative disorder with mutations in pantothenate kinase [PMID 15893380]. About the pathway: The biosynthesis of CoA is carried out from pantothenate in five enzymatic steps. All of the enzymes involved have been recently identified in Arabidopsis thaliana and the metabolic sequence confirmed in vitro by combining the recombinant enzymes [PMID 12860978]. Pantothenate kinase, the enzyme catalyzing the first step, phosphorylates 4'-phosphopantothenate to 4'-phosphopantothenate followed by the addition of cysteine resulting in the formation of (R)-4'-phospho-N-pantothenoylcysteine (PPC). PPC is decarboxylated in the next reaction to 4'-phosphopantetheine and then in two successive reactions converted to CoA by the enzymatic action of 4'-phosphopantetheine adenylyltransferase and dephospho-CoA kinase [PMID 12860978] [PMID 12614618]. The reactions in the biosynthetic route towards CoA parallel the reaction sequence obtained in bacteria but differ regarding the functionality of the involved enzymes. In plants every step is catalyzed by single monofunctional enzymes, whereas in bacteria and mammals bifunctional enzymes are employed [PMID 16415216].
